Amino acid metabolism > degradation > branched-chain amino acid > branched-chain alpha-keto acid dehydrogenase complex > lipoamide acyltransferase component E2
Fragaria vesca, MapMan bin assignment (PLAZA 5.0)

Identifier: 4.2.7.2.2
Parent bin: Amino acid metabolism > degradation > branched-chain amino acid > branched-chain alpha-keto acid dehydrogenase complex

Genes assigned to this bin (1):
- FvH4_4g18561
